# Vesicle trafficking > post-Golgi trafficking > target membrane fusion > membrane fusion complexes > Qa-type SNARE components

Organism: Saccharum spontaneum
Source: MapMan bin assignment (PLAZA 5.0)

Vesicle trafficking > post-Golgi trafficking > target membrane fusion > membrane fusion complexes > Qa-type SNARE components > SYP1-group component (18):
- Sspon.01G0029780-1A
- Sspon.01G0029780-1P
- Sspon.01G0029780-2D
- Sspon.01G0061390-1D
- Sspon.01G0061390-1P
- Sspon.02G0026640-1A
- Sspon.02G0026640-2B
- Sspon.02G0026640-3C
- Sspon.02G0026640-4D
- Sspon.02G0027960-1A
- Sspon.02G0027960-3C
- Sspon.04G0015220-1A
- Sspon.04G0015220-1P
- Sspon.04G0015220-1T
- Sspon.04G0015220-2B
- Sspon.04G0015220-2P
- Sspon.04G0015220-3C
- Sspon.04G0015220-4D

Vesicle trafficking > post-Golgi trafficking > target membrane fusion > membrane fusion complexes > Qa-type SNARE components > SYP2-group component (10):
- Sspon.03G0017470-1A
- Sspon.03G0017470-2B
- Sspon.03G0017470-3C
- Sspon.03G0017470-4D
- Sspon.04G0005450-1A
- Sspon.04G0005450-1T
- Sspon.04G0005450-2B
- Sspon.04G0005450-3C
- Sspon.04G0005450-4D
- Sspon.08G0027390-1C

Vesicle trafficking > post-Golgi trafficking > target membrane fusion > membrane fusion complexes > Qa-type SNARE components > SYP3-group component (8):
Sspon.03G0022130-3D, Sspon.03G0022130-1P, Sspon.03G0022130-1A, Sspon.07G0035880-1D, Sspon.07G0022280-2C, Sspon.07G0022280-1B, Sspon.03G0022150-3C, Sspon.03G0022130-2C

Vesicle trafficking > post-Golgi trafficking > target membrane fusion > membrane fusion complexes > Qa-type SNARE components > SYP4-group component (4):
Sspon.03G0023700-1A Sspon.03G0023700-2B Sspon.03G0023700-3C Sspon.08G0030870-1D

Vesicle trafficking > post-Golgi trafficking > target membrane fusion > membrane fusion complexes > Qa-type SNARE components > SYP8-group component (6):
Sspon.05G0006530-1P, Sspon.05G0006530-2B, Sspon.05G0006530-4D, Sspon.05G0006530-3C, Sspon.05G0006530-1A, Sspon.05G0006530-2P

Identifier: 22.3.5.1.1
Parent bin: Vesicle trafficking > post-Golgi trafficking > target membrane fusion > membrane fusion complexes
Child terms with annotated genes: Vesicle trafficking > post-Golgi trafficking > target membrane fusion > membrane fusion complexes > Qa-type SNARE components > SYP1-group component (18); Vesicle trafficking > post-Golgi trafficking > target membrane fusion > membrane fusion complexes > Qa-type SNARE components > SYP2-group component (10); Vesicle trafficking > post-Golgi trafficking > target membrane fusion > membrane fusion complexes > Qa-type SNARE components > SYP3-group component (8); Vesicle trafficking > post-Golgi trafficking > target membrane fusion > membrane fusion complexes > Qa-type SNARE components > SYP4-group component (4); Vesicle trafficking > post-Golgi trafficking > target membrane fusion > membrane fusion complexes > Qa-type SNARE components > SYP8-group component (6)
